Alpha-ribazole biosynthesis in Kosakonia arachidis

Class: Nucleoside biosynthesis. Proteins placed by automatic annotation (unreviewed entries).

Sub-pathway: alpha-ribazole from 5,6-dimethylbenzimidazole
Step 1 of 2: nicotinate-nucleotide--dimethylbenzimidazole phosphoribosyltransferase (EC 2.4.2.21). Genes: cobT (SAMN05192562_104315, A0A1I7D215)
  5,6-dimethylbenzimidazole + nicotinate beta-D-ribonucleotide = alpha-ribazole 5'-phosphate + nicotinate + H(+) [RHEA:11196]
